Organism: Erysiphe necator. Proteins placed by automatic annotation (unreviewed entries).

Member: 2-(3-amino-3-carboxypropyl)histidine synthase (EC 2.5.1.108). Genes: EV44_g1147 (A0A0B1PIH8)
  L-histidyl-[translation elongation factor 2] + S-adenosyl-L-methionine = 2-[(3S)-amino-3-carboxypropyl]-L-histidyl-[translation elongation factor 2] + S-methyl-5'-thioadenosine + H(+) [RHEA:36783]
Member: diphthine methyl ester synthase (EC 2.1.1.314). Genes: EV44_g2877 (A0A0B1P8K4)
  2-[(3S)-amino-3-carboxypropyl]-L-histidyl-[translation elongation factor 2] + 4 S-adenosyl-L-methionine = diphthine methyl ester-[translation elongation factor 2] + 4 S-adenosyl-L-homocysteine + 3 H(+) [RHEA:42652]
Other members. Genes: EV44_g3071 (A0A0B1P4Q2), EV44_g2461 (A0A0B1P529)

Pathway: peptidyl-diphthamide biosynthesis (protein modification) in Erysiphe necator.
